Photosystem I in Novosphingobium resinovorum SA1

Genome GCF_001742225.1 (Alphaproteobacteria); 1 of 17 orthologous groups present.

- Ycf37, Photosystem I assembly protein Ycf37, contains TPR repeats (COG5714): BES08_RS07810 (WP_008831309.1, 180 aa)
Not found in this genome: PsaA (COG5701), PsaB (COG5702), PsaC (COG5703), PsaD (COG5704), PsaE (COG5705), PsaF (COG5706), PsaI (COG5707), PsaJ (COG5708), PsaK (COG5709), PsaL (COG5710), PsaM (COG5711), Ycf4 (COG5712), Ycf3 (COG5713), Ycf33 (COG5715), LHCA5 (COG5743), PsaX (COG5745)
